A KEGG organism pathway
Organism: Zhouia spongiae (Prokaryotes > Bacteria > Bacteroidota > Zhouia)
Derived from the reference map by orthology, which does not show that the pathway is active here.

Reaction sequence 1
Step 1: L-Aspartate => Iminoaspartate. L-Aspartate + Oxygen <=> Iminoaspartate + Hydrogen peroxide (R00481, EC 1.4.3.16). Catalysed by L-aspartate oxidase: nadB (MQE36_13060).
Step 2: Iminoaspartate => Quinolinate. Quinolinate + 2 H2O + Orthophosphate <=> Iminoaspartate + Glycerone phosphate (R04292, EC 2.5.1.72). Catalysed by quinolinate synthase: nadA (MQE36_13055).
Step 3: Quinolinate => Nicotinate D-ribonucleotide. Nicotinate D-ribonucleotide + Diphosphate + CO2 <=> Quinolinate + 5-Phospho-alpha-D-ribose 1-diphosphate (R03348, EC 2.4.2.19). Catalysed by nicotinate-nucleotide pyrophosphorylase (carboxylating): nadC (MQE36_11445).
Step 4: Nicotinate D-ribonucleotide <=> Deamino-NAD+. ATP + Nicotinate D-ribonucleotide <=> Diphosphate + Deamino-NAD+ (R03005, EC 2.7.7.18). Catalysed by nicotinate-nucleotide adenylyltransferase: MQE36_03865.
Step 5: Deamino-NAD+ => NAD+. ATP + Deamino-NAD+ + Ammonia <=> AMP + Diphosphate + NAD+ (R00189, EC 6.3.1.5). Catalysed by NAD+ synthase: nadE (MQE36_01860).

Further reactions
  Succinate semialdehyde => Succinate. Succinate semialdehyde + NAD+ + H2O <=> Succinate + NADH + H+ (R00713, EC 1.2.1.16). Catalysed by succinate-semialdehyde dehydrogenase / glutarate-semialdehyde dehydrogenase: MQE36_13150.
  Succinate semialdehyde => Succinate. Succinate semialdehyde + NADP+ + H2O <=> Succinate + NADPH + H+ (R00714, EC 1.2.1.16, 1.2.1.79). Catalysed by succinate-semialdehyde dehydrogenase / glutarate-semialdehyde dehydrogenase: MQE36_13150.
  Nicotinate D-ribonucleotide <=> Nicotinate. Nicotinate D-ribonucleotide + Diphosphate + ADP + Orthophosphate <=> Nicotinate + 5-Phospho-alpha-D-ribose 1-diphosphate + ATP + H2O + H+ (R01724, EC 6.3.4.21). Catalysed by nicotinate phosphoribosyltransferase: pncB (MQE36_01945).
  Nicotinate D-ribonucleotide => Nicotinate D-ribonucleoside. Nicotinate D-ribonucleotide + H2O <=> Nicotinate D-ribonucleoside + Orthophosphate (R03346, EC 3.1.3.5). Catalysed by 5'-nucleotidase: MQE36_14230; 5'-nucleotidase: MQE36_06210; 5'/3'-nucleotidase: surE (MQE36_07450).
  Nicotinate D-ribonucleoside <=> Nicotinate. Nicotinate D-ribonucleoside + Orthophosphate <=> Nicotinate + alpha-D-Ribose 1-phosphate + H+ (R02295, EC 2.4.2.1). Catalysed by purine-nucleoside phosphorylase: MQE36_03075; purine-nucleoside phosphorylase: deoD (MQE36_14105).
  Nicotinamide => Nicotinate. Nicotinamide + H2O <=> Nicotinate + Ammonia (R01268, EC 3.5.1.19). Catalysed by nicotinamidase/pyrazinamidase: MQE36_04740.
  Nicotinamide D-ribonucleotide <=> NAD+. ATP + Nicotinamide D-ribonucleotide <=> Diphosphate + NAD+ (R00137, EC 2.7.7.18). Catalysed by nicotinate-nucleotide adenylyltransferase: MQE36_03865.
  NAD+ => NADP+. ATP + NAD+ <=> ADP + NADP+ (R00104, EC 2.7.1.23). Catalysed by NAD+ kinase: MQE36_02120.
  NAD+ => Nicotinamide. NAD+ + Histone N6-acetyl-L-lysine + H2O <=> Nicotinamide + Histone-L-lysine + O-Acetyl-ADP-ribose + H+ (R10633, EC 2.3.1.286). Catalysed by NAD-dependent protein deacetylase/lipoamidase: MQE36_11405.
  NAD+ => Nicotinamide. NAD+ + Protein N6-acetyl-L-lysine + H2O <=> Nicotinamide + Protein lysine + O-Acetyl-ADP-ribose + H+ (R10634, EC 2.3.1.286). Catalysed by NAD-dependent protein deacetylase/lipoamidase: MQE36_11405.
  NAD+ <=> NADP+. NADPH + NAD+ + H+ <=> NADP+ + NADH + H+ (R13176, EC 7.1.1.1). Catalysed by proton-translocating NAD(P)+ transhydrogenase subunit alpha: MQE36_14440, MQE36_14445; proton-translocating NAD(P)+ transhydrogenase subunit beta: MQE36_14435.
  Nicotinamide D-ribonucleotide => Nicotinamide-beta-riboside. Nicotinamide D-ribonucleotide + H2O <=> Nicotinamide-beta-riboside + Orthophosphate (R02323, EC 3.1.3.5). Catalysed by 5'-nucleotidase: MQE36_14230; 5'-nucleotidase: MQE36_06210; 5'/3'-nucleotidase: surE.
  Nicotinamide-beta-riboside <=> Nicotinamide. Nicotinamide-beta-riboside + Orthophosphate <=> Nicotinamide + alpha-D-Ribose 1-phosphate (R02294, EC 2.4.2.1). Catalysed by purine-nucleoside phosphorylase: MQE36_03075; purine-nucleoside phosphorylase: deoD.

Name of this pathway: Nicotinate and nicotinamide metabolism - Zhouia spongiae
KEGG pathway zsp00760
Class: Metabolism > Metabolism of cofactors and vitamins

Modules complete in this genome
  NAD biosynthesis, aspartate => quinolinate => NAD (M00115)
